# External stimuli response > pathogen > pattern-triggered immunity (PTI) network > fungal elicitor response > CERK1-LYK5 chitin receptor complex > component CERK1

Organism: Phyllostachys edulis
Source: MapMan bin assignment (PLAZA 5.0)

Genes assigned to this bin (2):
- PH02Gene07140
- PH02Gene07143

Identifier: 26.9.1.2.1.2
Parent bin: External stimuli response > pathogen > pattern-triggered immunity (PTI) network > fungal elicitor response > CERK1-LYK5 chitin receptor complex
